A KEGG organism pathway
Organism: Vreelandella sulfidaeris (Prokaryotes > Bacteria > other Gammaproteobacteria > Vreelandella)
Projected from a reference pathway through KEGG orthologs, so not all of it need apply to this organism.

[Reaction sequence 1]
1) Chorismate => Anthranilate. Chorismate + Ammonia <=> Anthranilate + Pyruvate + H2O (R00985, EC 4.1.3.27). Catalysed by anthranilate synthase component I: HSBAA_42420; anthranilate synthase component II: HSBAA_42370. Alternatively: Chorismate + L-Glutamine <=> Anthranilate + Pyruvate + L-Glutamate (R00986, EC 4.1.3.27). Catalysed by anthranilate synthase component I: HSBAA_42420; anthranilate synthase component II: HSBAA_42370.
2) Anthranilate <=> N-(5-Phospho-D-ribosyl)anthranilate. N-(5-Phospho-D-ribosyl)anthranilate + Diphosphate <=> Anthranilate + 5-Phospho-alpha-D-ribose 1-diphosphate (R01073, EC 2.4.2.18). Catalysed by anthranilate phosphoribosyltransferase: HSBAA_42340, HSBAA_42350.
3) N-(5-Phospho-D-ribosyl)anthranilate <=> 1-(2-Carboxyphenylamino)-1-deoxy-D-ribulose 5-phosphate (R03509, EC 5.3.1.24). Catalysed by phosphoribosylanthranilate isomerase: trpF (HSBAA_37190).
4) 1-(2-Carboxyphenylamino)-1-deoxy-D-ribulose 5-phosphate <=> Indoleglycerol phosphate. 1-(2-Carboxyphenylamino)-1-deoxy-D-ribulose 5-phosphate <=> Indoleglycerol phosphate + CO2 + H2O (R03508, EC 4.1.1.48). Catalysed by indole-3-glycerol phosphate synthase: HSBAA_42320.
5) Indoleglycerol phosphate <=> L-Tryptophan. L-Serine + Indoleglycerol phosphate <=> L-Tryptophan + D-Glyceraldehyde 3-phosphate + H2O (R02722, EC 4.2.1.20). Catalysed by tryptophan synthase alpha chain: HSBAA_45140, HSBAA_37150; tryptophan synthase beta chain: HSBAA_45170.

[Reaction sequence 2 (genes listed for only part of it)]
1) Phosphoenolpyruvate + D-Erythrose 4-phosphate => 2-Dehydro-3-deoxy-D-arabino-heptonate 7-phosphate. Phosphoenolpyruvate + D-Erythrose 4-phosphate + H2O <=> 2-Dehydro-3-deoxy-D-arabino-heptonate 7-phosphate + Orthophosphate (R01826, EC 2.5.1.54). Catalysed by 3-deoxy-7-phosphoheptulonate synthase: HSBAA_07750.
2) 2-Dehydro-3-deoxy-D-arabino-heptonate 7-phosphate => 3-Dehydroquinate. 2-Dehydro-3-deoxy-D-arabino-heptonate 7-phosphate <=> 3-Dehydroquinate + Orthophosphate (R03083, EC 4.2.3.4). Catalysed by 3-dehydroquinate synthase: aroB (HSBAA_10420).
3) 3-Dehydroquinate <=> 3-Dehydroshikimate. 3-Dehydroquinate <=> 3-Dehydroshikimate + H2O (R03084, EC 4.2.1.10). Catalysed by 3-dehydroquinate dehydratase II: aroQ (HSBAA_65600).
4) 3-Dehydroshikimate <=> Shikimate. Shikimate + NADP+ <=> 3-Dehydroshikimate + NADPH + H+ (R02413, EC 1.1.1.25). Catalysed by shikimate dehydrogenase: HSBAA_65460, aroE (HSBAA_08920).
5) Shikimate => Shikimate 3-phosphate. ATP + Shikimate <=> ADP + Shikimate 3-phosphate (R02412, EC 2.7.1.71). Catalysed by shikimate kinase: HSBAA_10400.
6) Shikimate 3-phosphate <=> 5-O-(1-Carboxyvinyl)-3-phosphoshikimate. Reaction R03460. No gene is listed for this step.
7) 5-O-(1-Carboxyvinyl)-3-phosphoshikimate => Chorismate. Reaction R01714. No gene is listed for this step.

[Further reactions]
  Chorismate <=> Prephenate (R01715, EC 5.4.99.5). Catalysed by chorismate mutase / prephenate dehydratase: HSBAA_28800.
  Prephenate => Phenylpyruvate. Prephenate <=> Phenylpyruvate + H2O + CO2 (R01373, EC 4.2.1.51). Catalysed by chorismate mutase / prephenate dehydratase: HSBAA_28800.
  Phenylpyruvate <=> L-Phenylalanine. L-Phenylalanine + 2-Oxoglutarate <=> Phenylpyruvate + L-Glutamate (R00694, EC 2.6.1.9). Catalysed by histidinol-phosphate aminotransferase: hisC (HSBAA_55000), HSBAA_09600.
  3-(4-Hydroxyphenyl)pyruvate <=> L-Tyrosine. L-Tyrosine + 2-Oxoglutarate <=> 3-(4-Hydroxyphenyl)pyruvate + L-Glutamate (R00734, EC 2.6.1.9). Catalysed by histidinol-phosphate aminotransferase: hisC, HSBAA_09600.
  L-Arogenate => L-Phenylalanine. L-Arogenate <=> L-Phenylalanine + H2O + CO2 (R00691, EC 4.2.1.51). Catalysed by chorismate mutase / prephenate dehydratase: HSBAA_28800.
  Shikimate <=> 3-Dehydroshikimate. Shikimate + NAD+ <=> 3-Dehydroshikimate + NADH + H+ (R06847, EC 1.1.1.24). Catalysed by quinate/shikimate dehydrogenase (NAD+): HSBAA_65470.
  Indoleglycerol phosphate <=> Indole. Indoleglycerol phosphate <=> Indole + D-Glyceraldehyde 3-phosphate (R02340, EC 4.2.1.20). Catalysed by tryptophan synthase alpha chain: HSBAA_45140, HSBAA_37150; tryptophan synthase beta chain: HSBAA_45170.
  Indole => L-Tryptophan. L-Serine + Indole <=> L-Tryptophan + H2O (R00674, EC 4.2.1.20). Catalysed by tryptophan synthase alpha chain: HSBAA_45140, HSBAA_37150; tryptophan synthase beta chain: HSBAA_45170.
  Quinate <=> 3-Dehydroquinate. Quinate + NAD+ <=> 3-Dehydroquinate + NADH + H+ (R01872, EC 1.1.1.24). Catalysed by quinate/shikimate dehydrogenase (NAD+): HSBAA_65470.

Name of this pathway: Phenylalanine, tyrosine and tryptophan biosynthesis - Vreelandella sulfidaeris
KEGG pathway hsr00400
Class: Metabolism > Amino acid metabolism

[Modules complete in this genome]
  Tryptophan biosynthesis, chorismate => tryptophan (M00023)
